Riboflavin biosynthesis in Dysosmobacter welbionis

Class: Cofactor biosynthesis. Proteins placed by automatic annotation (unreviewed entries).

Sub-pathway: 2-hydroxy-3-oxobutyl phosphate from D-ribulose 5-phosphate
Step 1 of 1: 3,4-dihydroxy-2-butanone-4-phosphate synthase (EC 4.1.99.12); GTP cyclohydrolase II (EC 3.5.4.25). Genes: ribBA (EIO64_04895, A0A4D7AW40)
  D-ribulose 5-phosphate = (2S)-2-hydroxy-3-oxobutyl phosphate + formate + H(+) [RHEA:18457]
  GTP + 4 H2O = 2,5-diamino-6-hydroxy-4-(5-phosphoribosylamino)-pyrimidine + formate + 2 phosphate + 3 H(+) [RHEA:23704]

Sub-pathway: 5-amino-6-(D-ribitylamino)uracil from GTP
Step 2 of 4: diaminohydroxyphosphoribosylaminopyrimidine deaminase (EC 3.5.4.26); 5-amino-6-(5-phosphoribosylamino)uracil reductase (EC 1.1.1.193). Genes: ribD (EIO64_04885, A0A4D7AMR3)
  2,5-diamino-6-hydroxy-4-(5-phosphoribosylamino)-pyrimidine + H2O + H(+) = 5-amino-6-(5-phospho-D-ribosylamino)uracil + NH4(+) [RHEA:21868]
  5-amino-6-(5-phospho-D-ribitylamino)uracil + NADP(+) = 5-amino-6-(5-phospho-D-ribosylamino)uracil + NADPH + H(+) [RHEA:17845]

Sub-pathway: riboflavin from 2-hydroxy-3-oxobutyl phosphate and 5-amino-6-(D-ribitylamino)uracil
Step 1 of 2: 6,7-dimethyl-8-ribityllumazine synthase (EC 2.5.1.78). Genes: ribE (EIO64_04900, A0A856HXV1)
  (2S)-2-hydroxy-3-oxobutyl phosphate + 5-amino-6-(D-ribitylamino)uracil = 6,7-dimethyl-8-(1-D-ribityl)lumazine + phosphate + 2 H2O + H(+) [RHEA:26152]
